L-valine degradation in Aegithalos caudatus

Class: Amino-acid degradation. Proteins placed by automatic annotation (unreviewed entries).

Member: 3-hydroxyisobutyryl-CoA hydrolase (EC 3.1.2.4). Genes: Hibch (AEGCAU_R10630, A0A850Y033)
  3-hydroxy-2-methylpropanoyl-CoA + H2O = 3-hydroxy-2-methylpropanoate + CoA + H(+) [RHEA:20888]
